Protein homeostasis > ubiquitin-proteasome system > ubiquitin-fold protein deconjugation > ubiquitin deconjugation > UBP deubiquitinase activities > deubiquitinase (UBP15-21)
Helianthus annuus, MapMan bin assignment (PLAZA 5.0)

Identifier: 19.2.3.1.1.6
Parent bin: Protein homeostasis > ubiquitin-proteasome system > ubiquitin-fold protein deconjugation > ubiquitin deconjugation > UBP deubiquitinase activities

Genes assigned to this bin (6):
- HanXRQChr02g0047521
- HanXRQChr03g0080841
- HanXRQChr04g0111421
- HanXRQChr09g0250901
- HanXRQChr12g0373551
- HanXRQChr13g0389811
